Organism: Cellulosimicrobium protaetiae. Proteins placed by automatic annotation (unreviewed entries).

Sub-pathway: N(2)-acetyl-L-ornithine from L-glutamate
Step 1 of 4: amino-acid N-acetyltransferase (EC 2.3.1.1); glutamate N-acetyltransferase (EC 2.3.1.35). Genes: argJ (FIC82_013125, A0A6M5UFZ1)
  L-glutamate + acetyl-CoA = N-acetyl-L-glutamate + CoA + H(+) [RHEA:24292]
  N(2)-acetyl-L-ornithine + L-glutamate = N-acetyl-L-glutamate + L-ornithine [RHEA:15349]
Step 2 of 4: acetylglutamate kinase (EC 2.7.2.8). Genes: argB (FIC82_013120, A0A6M5UIB5)
  N-acetyl-L-glutamate + ATP = N-acetyl-L-glutamyl 5-phosphate + ADP [RHEA:14629]
Step 3 of 4: N-acetyl-gamma-glutamyl-phosphate reductase (EC 1.2.1.38). Genes: argC (FIC82_013130, A0A6M5UI60)
  N-acetyl-L-glutamate 5-semialdehyde + phosphate + NADP(+) = N-acetyl-L-glutamyl 5-phosphate + NADPH + H(+) [RHEA:21588]
Step 4 of 4: acetylornithine transaminase (EC 2.6.1.11). Genes: argD (FIC82_013115, A0A6M5UHD0)
  N(2)-acetyl-L-ornithine + 2-oxoglutarate = N-acetyl-L-glutamate 5-semialdehyde + L-glutamate [RHEA:18049]

Sub-pathway: carbamoyl phosphate from bicarbonate
Step 1 of 1: carbamoyl-phosphate synthase (glutamine-hydrolyzing) (EC 6.3.5.5). Genes: carA (FIC82_012235, A0A6M5UFL0)
  hydrogencarbonate + L-glutamine + 2 ATP + H2O = carbamoyl phosphate + L-glutamate + 2 ADP + phosphate + 2 H(+) [RHEA:18633]
  L-glutamine + H2O = L-glutamate + NH4(+) [RHEA:15889]

Sub-pathway: L-arginine from L-ornithine and carbamoyl phosphate
Step 2 of 3: argininosuccinate synthase (EC 6.3.4.5). Genes: argG (FIC82_011890, A0A6M5UI47), argG (FIC82_013100, A0A6M5UJV9)
  L-citrulline + L-aspartate + ATP = 2-(N(omega)-L-arginino)succinate + AMP + diphosphate + H(+) [RHEA:10932]
Step 3 of 3: argininosuccinate lyase (EC 4.3.2.1). Genes: argH (FIC82_013095, A0A6M5UIM6)
  2-(N(omega)-L-arginino)succinate = fumarate + L-arginine [RHEA:24020]

Not placed at a step:
Other members. Genes: argR (FIC82_013105, A0A6M5UFP6)

Pathway: L-arginine biosynthesis (amino-acid biosynthesis) in Cellulosimicrobium protaetiae.
